KDO(2)-lipid A biosynthesis in Solemya velesiana gill symbiont

Class: Glycolipid biosynthesis. Proteins placed by automatic annotation (unreviewed entries).

Sub-pathway: KDO(2)-lipid A from CMP-3-deoxy-D-manno-octulosonate and lipid IV(A)
Step 3 of 4: Kdo2-lipid IVA acyltransferase (EC 2.3.1.241). Genes: lpxL (BOW51_01435, A0A1T2KXZ1)
  an alpha-Kdo-(2->4)-alpha-Kdo-(2->6)-lipid IVA + a fatty acyl-[ACP] = an alpha-Kdo-(2->4)-alpha-Kdo-(2->6)-(acyl)-lipid IVA + holo-[ACP] [RHEA:69396]

Not placed at a step:
Other members. Genes: acpP (BOW51_10025, A0A1T2KSN6)
